A KEGG organism pathway
Organism: Crystallibacter crystallopoietes (Prokaryotes > Bacteria > Actinomycetota > Crystallibacter)
The steps and any description are KEGG's general ones. This genome's genes are matched to them by orthology.

Reaction sequence 1:
1. alpha-D-Glucose => alpha-D-Glucose 6-phosphate. ATP + alpha-D-Glucose <=> ADP + alpha-D-Glucose 6-phosphate (R01786, EC 2.7.1.2). Catalysed by glucokinase: AC20117_15470. Alternatively: Polyphosphate + alpha-D-Glucose <=> Polyphosphate + alpha-D-Glucose 6-phosphate (R02189, EC 2.7.1.63). Catalysed by polyphosphate glucokinase: AC20117_17390.
2. alpha-D-Glucose 6-phosphate <=> D-Fructose 6-phosphate (R13199, EC 5.3.1.9). Catalysed by glucose-6-phosphate isomerase: AC20117_18240.
3. D-Fructose 6-phosphate => D-Fructose 1,6-bisphosphate. ATP + D-Fructose 6-phosphate <=> ADP + D-Fructose 1,6-bisphosphate (R00756, EC 2.7.1.11). Catalysed by ATP-dependent phosphofructokinase / diphosphate-dependent phosphofructokinase: AC20117_01760.
4. D-Fructose 1,6-bisphosphate <=> Glycerone phosphate + D-Glyceraldehyde 3-phosphate (R01068, EC 4.1.2.13). Catalysed by fructose-bisphosphate aldolase, class II: AC20117_08295.
5. Glycerone phosphate <=> D-Glyceraldehyde 3-phosphate. D-Glyceraldehyde 3-phosphate <=> Glycerone phosphate (R01015, EC 5.3.1.1). Catalysed by triosephosphate isomerase (TIM): AC20117_18210.
6. D-Glyceraldehyde 3-phosphate <=> 3-Phospho-D-glyceroyl phosphate. D-Glyceraldehyde 3-phosphate + Orthophosphate + NAD+ <=> 3-Phospho-D-glyceroyl phosphate + NADH + H+ (R01061, EC 1.2.1.12). Catalysed by glyceraldehyde 3-phosphate dehydrogenase (phosphorylating): AC20117_04110, AC20117_18200, AC20117_19890.
7. 3-Phospho-D-glyceroyl phosphate <=> 3-Phospho-D-glycerate. ATP + 3-Phospho-D-glycerate <=> ADP + 3-Phospho-D-glyceroyl phosphate (R01512, EC 2.7.2.3). Catalysed by phosphoglycerate kinase: AC20117_18205.
8. 3-Phospho-D-glycerate <=> 2-Phospho-D-glycerate. 2-Phospho-D-glycerate <=> 3-Phospho-D-glycerate (R01518, EC 5.4.2.11). Catalysed by 2,3-bisphosphoglycerate-dependent phosphoglycerate mutase: AC20117_10305.
9. 2-Phospho-D-glycerate <=> Phosphoenolpyruvate. 2-Phospho-D-glycerate <=> Phosphoenolpyruvate + H2O (R00658, EC 4.2.1.11). Catalysed by enolase 1/2/3: AC20117_13765.
10. Phosphoenolpyruvate => Pyruvate. ATP + Pyruvate <=> ADP + Phosphoenolpyruvate (R00200, EC 2.7.1.40). Catalysed by pyruvate kinase: AC20117_05970, AC20117_17935.

Reaction sequence 2:
1. Oxaloacetate => Phosphoenolpyruvate. GTP + Oxaloacetate <=> GDP + Phosphoenolpyruvate + CO2 (R00431, EC 4.1.1.32). Catalysed by phosphoenolpyruvate carboxykinase (GTP): AC20117_10175. Alternatively: ITP + Oxaloacetate <=> IDP + Phosphoenolpyruvate + CO2 (R00726, EC 4.1.1.32). Catalysed by phosphoenolpyruvate carboxykinase (GTP): AC20117_10175.
2. Phosphoenolpyruvate <=> 2-Phospho-D-glycerate. Reaction R00658 (AC20117_13765), as in step 9 of reaction sequence 1.
3. 2-Phospho-D-glycerate <=> 3-Phospho-D-glycerate. Reaction R01518 (AC20117_10305), as in step 8 of reaction sequence 1.
4. 3-Phospho-D-glycerate <=> 3-Phospho-D-glyceroyl phosphate. Reaction R01512 (AC20117_18205), as in step 7 of reaction sequence 1.
5. 3-Phospho-D-glyceroyl phosphate <=> D-Glyceraldehyde 3-phosphate. Reaction R01061 (AC20117_04110, AC20117_18200, AC20117_19890), as in step 6 of reaction sequence 1.
6. D-Glyceraldehyde 3-phosphate <=> Glycerone phosphate. Reaction R01015 (AC20117_18210), as in step 5 of reaction sequence 1.
7. Glycerone phosphate + D-Glyceraldehyde 3-phosphate <=> D-Fructose 1,6-bisphosphate. Reaction R01068 (AC20117_08295), as in step 4 of reaction sequence 1.
8. D-Fructose 1,6-bisphosphate => D-Fructose 6-phosphate. D-Fructose 1,6-bisphosphate + H2O <=> D-Fructose 6-phosphate + Orthophosphate (R00762, EC 3.1.3.11). Catalysed by fructose-1,6-bisphosphatase II: AC20117_13975.

Reaction sequence 3:
1. Pyruvate + Thiamin diphosphate => 2-(alpha-Hydroxyethyl)thiamine diphosphate. Pyruvate + Thiamin diphosphate <=> 2-(alpha-Hydroxyethyl)thiamine diphosphate + CO2 (R00014, EC 1.2.4.1). Catalysed by pyruvate dehydrogenase E1 component subunit alpha: AC20117_04675; pyruvate dehydrogenase E1 component subunit beta: AC20117_04680; pyruvate dehydrogenase E1 component: AC20117_05960, AC20117_19975.
2. 2-(alpha-Hydroxyethyl)thiamine diphosphate + Enzyme N6-(lipoyl)lysine <=> [Dihydrolipoyllysine-residue acetyltransferase] S-acetyldihydrolipoyllysine + Thiamin diphosphate (R03270, EC 1.2.4.1). Catalysed by pyruvate dehydrogenase E1 component subunit alpha: AC20117_04675; pyruvate dehydrogenase E1 component subunit beta: AC20117_04680; pyruvate dehydrogenase E1 component: AC20117_05960, AC20117_19975.
3. [Dihydrolipoyllysine-residue acetyltransferase] S-acetyldihydrolipoyllysine <=> Acetyl-CoA + Enzyme N6-(dihydrolipoyl)lysine. Acetyl-CoA + Enzyme N6-(dihydrolipoyl)lysine <=> CoA + [Dihydrolipoyllysine-residue acetyltransferase] S-acetyldihydrolipoyllysine (R02569, EC 2.3.1.12). Catalysed by pyruvate dehydrogenase E2 component (dihydrolipoyllysine-residue acetyltransferase): AC20117_04685, AC20117_17480.
Alternative to steps 1-3: Pyruvate => Acetyl-CoA. Pyruvate + CoA + NAD+ <=> Acetyl-CoA + CO2 + NADH + H+ (R00209, EC 1.2.1.104). Catalysed by pyruvate dehydrogenase E1 component subunit alpha: AC20117_04675; pyruvate dehydrogenase E1 component subunit beta: AC20117_04680; pyruvate dehydrogenase E1 component: AC20117_05960, AC20117_19975; dihydrolipoyl dehydrogenase: AC20117_17485; pyruvate dehydrogenase E2 component (dihydrolipoyllysine-residue acetyltransferase): AC20117_04685, AC20117_17480.
4. Enzyme N6-(dihydrolipoyl)lysine <=> Enzyme N6-(lipoyl)lysine. Enzyme N6-(dihydrolipoyl)lysine + NAD+ <=> Enzyme N6-(lipoyl)lysine + NADH + H+ (R07618, EC 1.8.1.4). Catalysed by dihydrolipoyl dehydrogenase: AC20117_17485.

Further reactions:
alpha-D-Glucose <=> beta-D-Glucose (R01602, EC 5.1.3.3). Catalysed by aldose 1-epimerase: AC20117_13855.
beta-D-Glucose => beta-D-Glucose 6-phosphate. ATP + beta-D-Glucose <=> ADP + beta-D-Glucose 6-phosphate (R01600, EC 2.7.1.2). Catalysed by glucokinase: AC20117_15470.
beta-D-Glucose => beta-D-Glucose 6-phosphate. Polyphosphate + beta-D-Glucose <=> Polyphosphate + beta-D-Glucose 6-phosphate (R02187, EC 2.7.1.63). Catalysed by polyphosphate glucokinase: AC20117_17390.
alpha-D-Glucose 6-phosphate <=> beta-D-Glucose 6-phosphate (R02739, EC 5.3.1.9). Catalysed by glucose-6-phosphate isomerase: AC20117_18240.
alpha-D-Glucose 6-phosphate <=> beta-D-Fructose 6-phosphate (R02740, EC 5.3.1.9). Catalysed by glucose-6-phosphate isomerase: AC20117_18240.
D-Fructose 6-phosphate <=> D-Fructose 1,6-bisphosphate. Diphosphate + D-Fructose 6-phosphate <=> Orthophosphate + D-Fructose 1,6-bisphosphate (R00764, EC 2.7.1.90). Catalysed by ATP-dependent phosphofructokinase / diphosphate-dependent phosphofructokinase: AC20117_01760.
Pyruvate <=> Phosphoenolpyruvate. ATP + Pyruvate + H2O <=> AMP + Phosphoenolpyruvate + Orthophosphate (R00199, EC 2.7.9.2). Catalysed by pyruvate, water dikinase: AC20117_03125, AC20117_09955, AC20117_09960.
Acetate => Acetyl-CoA. ATP + Acetate + CoA <=> AMP + Diphosphate + Acetyl-CoA (R00235, EC 6.2.1.1). Catalysed by acetyl-CoA synthetase: AC20117_02680, AC20117_04875, AC20117_08375.
Acetaldehyde <=> Acetate. Acetaldehyde + NAD+ + H2O <=> Acetate + NADH + H+ (R00710, EC 1.2.1.3). Catalysed by aldehyde dehydrogenase (NAD+): AC20117_09985.
Acetaldehyde <=> Acetate. Acetaldehyde + NADP+ + H2O <=> Acetate + NADPH + H+ (R00711, EC 1.2.1.-). Catalysed by aldehyde dehydrogenase: AC20117_16195.
Ethanol <=> Acetaldehyde. Ethanol + NADP+ <=> Acetaldehyde + NADPH + H+ (R00746, EC 1.1.1.2). Catalysed by alcohol dehydrogenase (NADP+): AC20117_11905, AC20117_21805.
Ethanol <=> Acetaldehyde. Ethanol + NAD+ <=> Acetaldehyde + NADH + H+ (R00754, EC 1.1.1.1). Catalysed by S-(hydroxymethyl)glutathione dehydrogenase / alcohol dehydrogenase: AC20117_09220, AC20117_09225.
D-Glucose 1-phosphate <=> alpha-D-Glucose 6-phosphate (R00959, EC 5.4.2.2). Catalysed by phosphoglucomutase: AC20117_07630.
Salicin 6-phosphate => beta-D-Glucose 6-phosphate. Salicin 6-phosphate + H2O <=> Salicyl alcohol + beta-D-Glucose 6-phosphate (R05134, EC 3.2.1.86). Catalysed by 6-phospho-beta-glucosidase: AC20117_01125.
Arbutin 6-phosphate => beta-D-Glucose 6-phosphate. Arbutin 6-phosphate + H2O <=> Hydroquinone + beta-D-Glucose 6-phosphate (R05133, EC 3.2.1.86). Catalysed by 6-phospho-beta-glucosidase: AC20117_01125.

Name of this pathway: Glycolysis / Gluconeogenesis - Crystallibacter crystallopoietes
KEGG pathway acry00010
Class: Metabolism > Carbohydrate metabolism

Glycolysis is the process of converting glucose into pyruvate and generating small amounts of ATP (energy) and NADH (reducing power). It is a central pathway that produces important precursor metabolites: six-carbon compounds of glucose-6P and fructose-6P and three-carbon compounds of glycerone-P, glyceraldehyde-3P, glycerate-3P, phosphoenolpyruvate, and pyruvate. Acetyl-CoA, another important precursor metabolite, is produced by oxidative decarboxylation of pyruvate. When the enzyme genes of this pathway are examined in completely sequenced genomes, the reaction steps of three-carbon compounds from glycerone-P to pyruvate form a conserved core module, which is found in almost all organisms and which sometimes contains operon structures in bacterial genomes. Gluconeogenesis is a synthesis pathway of glucose from noncarbohydrate precursors. It is essentially a reversal of glycolysis with minor variations of alternative paths.

Modules complete in this genome:
Glycolysis, core module involving three-carbon compounds (M00002)
Gluconeogenesis, oxaloacetate => fructose-6P (M00003)
Glycolysis (Embden-Meyerhof pathway), glucose => pyruvate (M00001)
Pyruvate oxidation, pyruvate => acetyl-CoA (M00307)
